Pathway: Ethylbenzene degradation - Robbsia andropogonis
KEGG pathway rand00642
Organism: Robbsia andropogonis (Prokaryotes > Bacteria > Betaproteobacteria > Robbsia)
Derived from the reference map by orthology, which does not show that the pathway is active here.
Only part of this genome's gene assignments is listed here.
Class: Metabolism > Xenobiotics biodegradation and metabolism

## Reactions
Benzoylacetyl-CoA => Acetyl-CoA + Benzoyl-CoA. Benzoylacetyl-CoA + CoA <=> Benzoyl-CoA + Acetyl-CoA (R05506, EC 2.3.1.16). Catalysed by acetyl-CoA acyltransferase: ACQUFY_15065.
